Organism: Salisediminibacterium halotolerans. Proteins placed by automatic annotation (unreviewed entries).

Sub-pathway: L-valine from pyruvate
Step 1 of 4: acetolactate synthase (EC 2.2.1.6). Genes: SAMN05444126_11053 (A0A1H9TJS3), SAMN05444126_11054 (A0A1H9TK60)
  2 pyruvate + H(+) = (2S)-2-acetolactate + CO2 [RHEA:25249]
Step 2 of 4: ketol-acid reductoisomerase (NADP(+)) (EC 1.1.1.86); ketol-acid reductoisomerase [NAD(P)(+)] (EC 1.1.1.383). Genes: ilvC (SAMN05444126_11055, A0A1H9TJS2)
  (2R)-2,3-dihydroxy-3-methylbutanoate + NADP(+) = (2S)-2-acetolactate + NADPH + H(+) [RHEA:22068]
  (2R,3R)-2,3-dihydroxy-3-methylpentanoate + NADP(+) = (S)-2-ethyl-2-hydroxy-3-oxobutanoate + NADPH + H(+) [RHEA:13493]
Step 3 of 4: dihydroxy-acid dehydratase (EC 4.2.1.9). Genes: ilvD (SAMN05444126_12244, A0A1H9VQ42)
  (2R)-2,3-dihydroxy-3-methylbutanoate = 3-methyl-2-oxobutanoate + H2O [RHEA:24809]
  (2R,3R)-2,3-dihydroxy-3-methylpentanoate = (S)-3-methyl-2-oxopentanoate + H2O [RHEA:27694]
Step 4 of 4: branched-chain-amino-acid transaminase (EC 2.6.1.42). Genes: SAMN05444126_10543 (A0A1H9RRU0)
  L-leucine + 2-oxoglutarate = 4-methyl-2-oxopentanoate + L-glutamate [RHEA:18321]
  L-isoleucine + 2-oxoglutarate = (S)-3-methyl-2-oxopentanoate + L-glutamate [RHEA:24801]
  L-valine + 2-oxoglutarate = 3-methyl-2-oxobutanoate + L-glutamate [RHEA:24813]
Step 4 of 4: branched-chain-amino-acid transaminase (EC 2.6.1.42). Genes: ilvE (SAMN05444126_11051, A0A1H9TJP0)
  L-leucine + 2-oxoglutarate = 4-methyl-2-oxopentanoate + L-glutamate [RHEA:18321]
  L-valine + 2-oxoglutarate = 3-methyl-2-oxobutanoate + L-glutamate [RHEA:24813]
  L-isoleucine + 2-oxoglutarate = (S)-3-methyl-2-oxopentanoate + L-glutamate [RHEA:24801]

Pathway: L-valine biosynthesis (amino-acid biosynthesis) in Salisediminibacterium halotolerans.
